A KEGG organism pathway
Organism: Spirosoma foliorum (Prokaryotes > Bacteria > Bacteroidota > Spirosoma)
Derived from the reference map by orthology, which does not show that the pathway is active here.

Reaction sequence 1:
(1) 5-Phospho-alpha-D-ribose 1-diphosphate <=> 1-(5-Phospho-D-ribosyl)-ATP. 1-(5-Phospho-D-ribosyl)-ATP + Diphosphate <=> ATP + 5-Phospho-alpha-D-ribose 1-diphosphate (R01071, EC 2.4.2.17). Catalysed by ATP phosphoribosyltransferase: H3H32_13035.
(2) 1-(5-Phospho-D-ribosyl)-ATP => Phosphoribosyl-AMP. 1-(5-Phospho-D-ribosyl)-ATP + H2O <=> Phosphoribosyl-AMP + Diphosphate (R04035, EC 3.6.1.31). Catalysed by phosphoribosyl-AMP cyclohydrolase / phosphoribosyl-ATP pyrophosphohydrolase: H3H32_29945.
(3) Phosphoribosyl-AMP => 5-(5-Phospho-D-ribosylaminoformimino)-1-(5-phosphoribosyl)-imidazole-4-carboxamide. Phosphoribosyl-AMP + H2O <=> 5-(5-Phospho-D-ribosylaminoformimino)-1-(5-phosphoribosyl)-imidazole-4-carboxamide (R04037, EC 3.5.4.19). Catalysed by phosphoribosyl-AMP cyclohydrolase / phosphoribosyl-ATP pyrophosphohydrolase: H3H32_29945.
(4) 5-(5-Phospho-D-ribosylaminoformimino)-1-(5-phosphoribosyl)-imidazole-4-carboxamide <=> N-(5'-Phospho-D-1'-ribulosylformimino)-5-amino-1-(5''-phospho-D-ribosyl)-4-imidazolecarboxamide (R04640, EC 5.3.1.16). Catalysed by phosphoribosylformimino-5-aminoimidazole carboxamide ribotide isomerase: hisA (H3H32_30265).
(5) N-(5'-Phospho-D-1'-ribulosylformimino)-5-amino-1-(5''-phospho-D-ribosyl)-4-imidazolecarboxamide => D-erythro-1-(Imidazol-4-yl)glycerol 3-phosphate. N-(5'-Phospho-D-1'-ribulosylformimino)-5-amino-1-(5''-phospho-D-ribosyl)-4-imidazolecarboxamide + L-Glutamine <=> D-erythro-1-(Imidazol-4-yl)glycerol 3-phosphate + 1-(5'-Phosphoribosyl)-5-amino-4-imidazolecarboxamide + L-Glutamate (R04558, EC 4.3.2.10). Catalysed by imidazole glycerol-phosphate synthase subunit HisF: hisF (H3H32_30275); imidazole glycerol-phosphate synthase subunit HisH: hisH (H3H32_30260).
(6) D-erythro-1-(Imidazol-4-yl)glycerol 3-phosphate => 3-(Imidazol-4-yl)-2-oxopropyl phosphate. D-erythro-1-(Imidazol-4-yl)glycerol 3-phosphate <=> 3-(Imidazol-4-yl)-2-oxopropyl phosphate + H2O (R03457, EC 4.2.1.19). Catalysed by imidazoleglycerol-phosphate dehydratase / histidinol-phosphatase: hisB (H3H32_23415).
(7) 3-(Imidazol-4-yl)-2-oxopropyl phosphate <=> L-Histidinol phosphate. L-Histidinol phosphate + 2-Oxoglutarate <=> 3-(Imidazol-4-yl)-2-oxopropyl phosphate + L-Glutamate (R03243, EC 2.6.1.9). Catalysed by histidinol-phosphate aminotransferase: hisC (H3H32_12990), H3H32_23010, H3H32_27985.
(8) L-Histidinol phosphate => L-Histidinol. L-Histidinol phosphate + H2O <=> L-Histidinol + Orthophosphate (R03013, EC 3.1.3.15). Catalysed by imidazoleglycerol-phosphate dehydratase / histidinol-phosphatase: hisB.
(9) L-Histidinol => L-Histidinal. L-Histidinol + NAD+ <=> L-Histidinal + NADH + H+ (R03012, EC 1.1.1.23). Catalysed by histidinol dehydrogenase: hisD (H3H32_13030).
(10) L-Histidinal => L-Histidine. L-Histidinal + H2O + NAD+ <=> L-Histidine + NADH + H+ (R01163, EC 1.1.1.23). Catalysed by histidinol dehydrogenase: hisD.

Further reactions:
- L-Histidine => Hercynine. L-Histidine + 3 S-Adenosyl-L-methionine + H+ <=> Hercynine + 3 S-Adenosyl-L-homocysteine (R01169, EC 2.1.1.44). Catalysed by L-histidine Nalpha-methyltransferase: egtD (H3H32_34270).
- Imidazole-4-acetaldehyde => Imidazole-4-acetate. Imidazole-4-acetaldehyde + NAD+ + H2O <=> Imidazole-4-acetate + NADH + H+ (R04065, EC 1.2.1.3). Catalysed by aldehyde dehydrogenase (NAD+): H3H32_09595.
- N-Methylhistamine => Methylimidazole acetaldehyde. N-Methylhistamine + H2O + Oxygen <=> Methylimidazole acetaldehyde + Ammonia + Hydrogen peroxide (R04674, EC 1.4.3.4). Catalysed by monoamine oxidase: H3H32_27990, H3H32_29955.

This pathway is Histidine metabolism - Spirosoma foliorum.
KEGG pathway sfol00340
Class: Metabolism > Amino acid metabolism

Modules complete in this genome:
- Histidine biosynthesis, PRPP => histidine (M00026)
